Spermidine biosynthesis in Paracidovorax cattleyae

Class: Amine and polyamine biosynthesis. Proteins placed by automatic annotation (unreviewed entries).

Sub-pathway: spermidine from putrescine
Step 1 of 1: spermidine synthase (EC 2.5.1.16). Genes: speE (SAMN04489708_13918, A0A1H0WGN0)
  S-adenosyl 3-(methylsulfanyl)propylamine + putrescine = S-methyl-5'-thioadenosine + spermidine + H(+) [RHEA:12721]
